Sphingolipid metabolism in Tetrapisispora phaffii CBS 4417

Class: Lipid metabolism. Proteins placed by automatic annotation (unreviewed entries).

Member: 3-dehydrosphinganine reductase (EC 1.1.1.102). Genes: TPHA0O01500 (TPHA_0O01500, G8C1T9)
  sphinganine + NADP(+) = 3-oxosphinganine + NADPH + H(+) [RHEA:22640]
